Mycolic acid biosynthesis in Streptomyces griseoruber

Class: Lipid metabolism. Proteins placed by automatic annotation (unreviewed entries).

Member: enoyl-[acyl-carrier-protein] reductase (NADH) (EC 1.3.1.9). Genes: AQJ64_04460 (A0A101T8A7)
  a 2,3-saturated acyl-[ACP] + NAD(+) = a (2E)-enoyl-[ACP] + NADH + H(+) [RHEA:10240]
